MapMan bin: Protein translocation > peroxisome > importomer translocation system > receptor monoubiquitination system
Species: Zea mays
Database: MapMan bin assignment (PLAZA 5.0)
Identifier: 23.4.1.3
Parent bin: Protein translocation > peroxisome > importomer translocation system
Child terms with annotated genes: Protein translocation > peroxisome > importomer translocation system > receptor monoubiquitination system > ubiquitin conjugating component Pex4 (4); Protein translocation > peroxisome > importomer translocation system > receptor monoubiquitination system > ubiquitin ligase component Pex12 (1); Protein translocation > peroxisome > importomer translocation system > receptor monoubiquitination system > membrane anchor component Pex22 (3)

Protein translocation > peroxisome > importomer translocation system > receptor monoubiquitination system > ubiquitin conjugating component Pex4 (4):
- LOC100191818 (uncharacterized LOC100191818)
- Zm00001eb185480
- LOC100284000 (ubiquitin-conjugating enzyme E2 16)
- LOC109939987 (protein PEROXIN-4)

Protein translocation > peroxisome > importomer translocation system > receptor monoubiquitination system > ubiquitin ligase component Pex12 (1):
- Zm00001eb046420

Protein translocation > peroxisome > importomer translocation system > receptor monoubiquitination system > membrane anchor component Pex22 (3):
- LOC100276441 (Peroxisome biogenesis protein 22)
- LOC100276098 (uncharacterized LOC100276098)
- LOC100276371 (uncharacterized LOC100276371)
